Pathway: N-Glycan biosynthesis - Lutzomyia longipalpis
KEGG pathway lll00510
Organism: Lutzomyia longipalpis (Eukaryotes > Animals > Insects > Diptera)
Projected from a reference pathway through KEGG orthologs, so not all of it need apply to this organism.
Only part of this genome's gene assignments is listed here.
Class: Metabolism > Glycan biosynthesis and metabolism

N-glycans or asparagine-linked glycans are major constituents of glycoproteins in eukaryotes. N-glycans are covalently attached to asparagine with the consensus sequence of Asn-X-Ser/Thr by an N-glycosidic bond, GlcNAc b1- Asn. Biosynthesis of N-glycans begins on the cytoplasmic face of the ER membrane with the transferase reaction of UDP-GlcNAc and the lipid-like precursor P-Dol (dolichol phosphate) to generate GlcNAc a1- PP-Dol. After sequential addition of monosaccharides by ALG glycosyltransferases, the N-glycan precursor is attached by the OST (oligosaccharyltransferase) complex to the polypeptide chain that is being synthesized and translocated through the ER membrane. The protein-bound N-glycan precursor is subsequently trimmed, extended, and modified in the ER and Golgi by a complex series of reactions catalyzed by membrane-bound glycosidases and glycosyltransferases. N-glycans thus synthesized are classified into three types: high-mannose type, complex type, and hybrid type. Defects in N-glycan biosynthesis lead to a variety of human diseases known as congenital disorders of glycosylation.

[N-glycan precursor biosynthesis (module M00055, complete in this genome)]
(1) Dolichyl phosphate => N-Acetyl-D-glucosaminyldiphosphodolichol. UDP-N-acetyl-alpha-D-glucosamine + Dolichyl phosphate <=> UMP + N-Acetyl-D-glucosaminyldiphosphodolichol (R05969, EC 2.7.8.15). Catalysed by UDP-N-acetylglucosamine--dolichyl-phosphate N-acetylglucosaminephosphotransferase: Alg7 (129789408).
(2) N-Acetyl-D-glucosaminyldiphosphodolichol => N,N'-Chitobiosyldiphosphodolichol. UDP-N-acetyl-D-glucosamine + N-Acetyl-D-glucosaminyldiphosphodolichol <=> UDP + N,N'-Chitobiosyldiphosphodolichol (R05970, EC 2.4.1.141). Catalysed by beta-1,4-N-acetylglucosaminyltransferase: Alg13 (129787905); beta-1,4-N-acetylglucosaminyltransferase: Alg14 (129789962).
(3) N,N'-Chitobiosyldiphosphodolichol => (GlcNAc)2 (Man)1 (PP-Dol)1. GDP-D-mannose + N,N'-Chitobiosyldiphosphodolichol <=> GDP + G00003 (R05972, EC 2.4.1.142). Catalysed by beta-1,4-mannosyltransferase: Alg1 (129795587).
(4) (GlcNAc)2 (Man)1 (PP-Dol)1 => (GlcNAc)2 (Man)2 (PP-Dol)1. GDP-D-mannose + G00003 <=> GDP + G00004 (R05973, EC 2.4.1.132). Catalysed by alpha-1,3/alpha-1,6-mannosyltransferase: Alg2 (129787805).
(5) (GlcNAc)2 (Man)2 (PP-Dol)1 => (GlcNAc)2 (Man)3 (PP-Dol)1. GDP-D-mannose + G00004 <=> GDP + G00005 (R06238, EC 2.4.1.257). Catalysed by alpha-1,3/alpha-1,6-mannosyltransferase: Alg2.
(6) (GlcNAc)2 (Man)3 (PP-Dol)1 => (GlcNAc)2 (Man)4 (PP-Dol)1. G00005 + GDP-D-mannose <=> G10526 + GDP (R06127, EC 2.4.1.131). Catalysed by alpha-1,2-mannosyltransferase: Alg11 (129796138).
(7) (GlcNAc)2 (Man)4 (PP-Dol)1 => (GlcNAc)2 (Man)5 (PP-Dol)1. G10526 + GDP-D-mannose <=> G00006 + GDP (R06128, EC 2.4.1.131). Catalysed by alpha-1,2-mannosyltransferase: Alg11.
(8) (GlcNAc)2 (Man)5 (PP-Dol)1 => (GlcNAc)2 (Man)6 (PP-Dol)1. Reaction R06258.
(9) (GlcNAc)2 (Man)6 (PP-Dol)1 => (GlcNAc)2 (Man)7 (PP-Dol)1. Dolichyl phosphate D-mannose + G10595 <=> Dolichyl phosphate + G10596 (R06259, EC 2.4.1.259). Catalysed by alpha-1,2-mannosyltransferase: Alg9 (129797210).
(10) (GlcNAc)2 (Man)7 (PP-Dol)1 => (GlcNAc)2 (Man)8 (PP-Dol)1. Dolichyl phosphate D-mannose + G10596 <=> Dolichyl phosphate + G10597 (R06260, EC 2.4.1.260). Catalysed by alpha-1,6-mannosyltransferase: Alg12 (129797253).
(11) (GlcNAc)2 (Man)8 (PP-Dol)1 => (GlcNAc)2 (Man)9 (PP-Dol)1. Dolichyl phosphate D-mannose + G10597 <=> Dolichyl phosphate + G00007 (R06261, EC 2.4.1.261). Catalysed by alpha-1,2-mannosyltransferase: Alg9.
(12) From the substrate of step 1: Dolichyl phosphate => Dolichyl beta-D-glucosyl phosphate. UDP-glucose + Dolichyl phosphate <=> UDP + Dolichyl beta-D-glucosyl phosphate (R01005, EC 2.4.1.117). Catalysed by dolichyl-phosphate beta-glucosyltransferase: wol (129789086).
(13) Dolichyl beta-D-glucosyl phosphate + (GlcNAc)2 (Man)9 (PP-Dol)1 => (Glc)1 (GlcNAc)2 (Man)9 (PP-Dol)1. Dolichyl D-glucosyl phosphate + G00007 <=> Dolichyl phosphate + G10598 (R06262, EC 2.4.1.267). Catalysed by alpha-1,3-glucosyltransferase: gny (129790696).
(14) (Glc)1 (GlcNAc)2 (Man)9 (PP-Dol)1 => (Glc)2 (GlcNAc)2 (Man)9 (PP-Dol)1. Dolichyl D-glucosyl phosphate + G10598 <=> Dolichyl phosphate + G10599 (R06263, EC 2.4.1.265). Catalysed by alpha-1,3-glucosyltransferase: xit (129790552).
(15) (Glc)2 (GlcNAc)2 (Man)9 (PP-Dol)1 => (Glc)3 (GlcNAc)2 (Man)9 (PP-Dol)1. Dolichyl D-glucosyl phosphate + G10599 <=> Dolichyl phosphate + G00008 (R06264, EC 2.4.1.256). Catalysed by alpha-1,2-glucosyltransferase: Alg10 (129786305).

[N-glycan biosynthesis, complex type (module M00075, partly present)]
(1) (GlcNAc)3 (Man)5 (Asn)1 => (GlcNAc)3 (Man)3 (Asn)1. G00013 + 2 H2O <=> G00014 + 2 alpha-D-Mannose (R05984, EC 3.2.1.114). Catalysed by alpha-mannosidase II: alpha-Man-IIa (129791679).
(2) (GlcNAc)3 (Man)3 (Asn)1 => (GlcNAc)4 (Man)3 (Asn)1. UDP-N-acetyl-D-glucosamine + G00014 <=> UDP + G00015 (R05985, EC 2.4.1.143). Catalysed by alpha-1,6-mannosyl-glycoprotein beta-1,2-N-acetylglucosaminyltransferase: Mgat2 (129787762).
(3) (GlcNAc)4 (Man)3 (Asn)1 => (GlcNAc)5 (Man)3 (Asn)1. UDP-N-acetyl-D-glucosamine + G00015 <=> UDP + G00019 (R05986, EC 2.4.1.144). Catalysed by beta-1,4-mannosyl-glycoprotein beta-1,4-N-acetylglucosaminyltransferase: 129789392.
(4) From the product of step 2: (GlcNAc)4 (Man)3 (Asn)1 => (GlcNAc)5 (Man)3 (Asn)1. UDP-N-acetyl-D-glucosamine + G00015 <=> UDP + G00020 (R05987, EC 2.4.1.145). Catalysed by alpha-1,3-mannosylglycoprotein beta-1,4-N-acetylglucosaminyltransferase A/B: Mgat4a (129789637).
(5) (GlcNAc)5 (Man)3 (Asn)1 => (GlcNAc)6 (Man)3 (Asn)1. Reaction R05991.
(6) (GlcNAc)6 (Man)3 (Asn)1 => (GlcNAc)7 (Man)3 (Asn)1. Reaction R05992.
(7) From the product of step 2: (GlcNAc)4 (Man)3 (Asn)1 => Core fucose. GDP-L-fucose + G00015 <=> GDP + Core fucose (R05988, EC 2.4.1.68). Catalysed by glycoprotein 6-alpha-L-fucosyltransferase: FucT6 (129793364).
(8) Core fucose => (Gal)2 (GlcNAc)4 (LFuc)1 (Man)3 (Asn)1. Reaction R05989.
(9) (Gal)2 (GlcNAc)4 (LFuc)1 (Man)3 (Asn)1 => DS 3. Reaction R05990.

[N-glycan precursor trimming (module M00073, partly present)]
(1) (Glc)3 (GlcNAc)2 (Man)9 (Asn)1 => (Glc)2 (GlcNAc)2 (Man)9 (Asn)1. H2O + G00009 <=> beta-D-Glucose + G00171 (R05979, EC 3.2.1.106). Catalysed by mannosyl-oligosaccharide glucosidase: GCS1 (129796997).
(2) (Glc)2 (GlcNAc)2 (Man)9 (Asn)1 => (Glc)1 (GlcNAc)2 (Man)9 (Asn)1. Reaction R05980.
(3) (Glc)1 (GlcNAc)2 (Man)9 (Asn)1 => (GlcNAc)2 (Man)9 (Asn)1. Reaction R05981.
(4) (GlcNAc)2 (Man)9 (Asn)1 => (GlcNAc)2 (Man)8 (Asn)1. H2O + G00011 <=> D-Mannose + G10694 (R06722, EC 3.2.1.209). Catalysed by endoplasmic reticulum Man9GlcNAc2 1,2-alpha-mannosidase: alpha-Man-Ib (129789348).
(5) (GlcNAc)2 (Man)8 (Asn)1 => (GlcNAc)2 (Man)5 (Asn)1. G10694 + 3 H2O <=> G00012 + 3 D-Mannose (R12479, EC 3.2.1.113). Catalysed by mannosyl-oligosaccharide alpha-1,2-mannosidase: alpha-Man-Ia (129795799).

[Further reactions]
- (Glc)3 (GlcNAc)2 (Man)9 (PP-Dol)1 + Protein asparagine => Dolichyl diphosphate + (Glc)3 (GlcNAc)2 (Man)9 (Asn)1. Protein asparagine + G00008 <=> Dolichyl diphosphate + G00009 (R05976, EC 2.4.99.18). Catalysed by dolichyl-diphosphooligosaccharide---protein glycosyltransferase subunit 1 (ribophorin I): 129788745; dolichyl-diphosphooligosaccharide---protein glycosyltransferase subunit 2 (ribophorin II): OstDelta (129793610); dolichyl-diphosphooligosaccharide---protein glycosyltransferase subunit DAD1/OST2: Dad1 (129794792); dolichyl-diphosphooligosaccharide---protein glycosyltransferase subunit DDOST/WBP1: Ost48 (129787585); dolichyl-diphosphooligosaccharide---protein glycosyltransferase subunit MAGT1/TUSC3: Ostgamma (129796197); oligosaccharyltransferase complex subunit OSTC: 129796508; transmembrane protein 258: kud (129791647); dolichyl-diphosphooligosaccharide--protein glycosyltransferase subunit KCP2: 129786620.
- Dolichol => Dolichyl phosphate. CTP + Dolichol <=> CDP + Dolichyl phosphate (R01018, EC 2.7.1.108). Catalysed by dolichol kinase: Dolk (129794907).
- GDP-mannose + Dolichyl phosphate => Dolichyl phosphate D-mannose. GDP-mannose + Dolichyl phosphate <=> GDP + Dolichyl phosphate D-mannose (R01009, EC 2.4.1.83). Catalysed by dolichol-phosphate mannosyltransferase: Dpm1 (129788836); dolichol-phosphate mannosyltransferase subunit 3: Dpm3 (129786545).
- (GlcNAc)2 (Man)5 (Asn)1 => (GlcNAc)3 (Man)5 (Asn)1. UDP-N-acetyl-D-glucosamine + G00012 <=> UDP + G00013 (R05983, EC 2.4.1.101). Catalysed by alpha-1,3-mannosyl-glycoprotein beta-1,2-N-acetylglucosaminyltransferase: 129793200.
- Dolichyl diphosphate => Dolichyl phosphate. Dolichyl diphosphate + H2O <=> Dolichyl phosphate + Orthophosphate (R01004, EC 3.6.1.43). Catalysed by dolichyldiphosphatase: 129795687.

[Interactions and regulation (reference wiring, genes placed by orthology)]
- alpha-Man-Ib is linked to alpha-Man-Ia (relation type not given).
- alpha-Man-Ia is linked to 129793200 [MGAT1] (relation type not given).

[Modules complete in this genome]
- N-glycan precursor biosynthesis (M00055)
- N-glycosylation by oligosaccharyltransferase (M00072)
